Carbohydrate-active enzymes of one genome, by CAZy family (locus or protein name [GenBank protein]).
Glycoside Hydrolases (GH) in 72 proteins; GlycosylTransferases (GT) in 46 proteins; Polysaccharide Lyases (PL) in 1 proteins; Carbohydrate Esterases (CE) in 5 proteins; Auxiliary Activitys (AA) in 1 proteins; Carbohydrate-Binding Modules (CBM) in 14 proteins

GH1
  ABY64_05920 [AKK95524.1]
  ABY64_16405 [AKK97472.1]
  ABY64_16700 [AKK97529.1]
  ABY64_21990 [AKK98491.1]
  ABY64_15885 [AKK97375.1]
  ABY64_14625 [AKK97145.1]
GH2
  ABY64_14465 (EbgA) [AKK97114.1]
  ABY64_17510 (LacZ) [AKK97673.1]
  ABY64_04140 (LacZ) [AKK95196.1]
GH3
  ABY64_07335 [AKK95790.1]
  ABY64_08215 [AKK95951.1]
  ABY64_13405 [AKK96914.1]
GH4
  ABY64_21620 [AKK98428.1]
  ABY64_14820 [AKK97182.1]
  ABY64_03895 [AKK95150.1]
  ABY64_08030 [AKK95916.1]
GH5
  ABY64_01800 [AKK94761.1]
GH8
  ABY64_20885 [AKK98297.1]
GH13
  ABY64_21045 (MalS) [AKK98322.1]
  ABY64_12540 [AKK96751.1]
  ABY64_10675 [AKK96411.1]
  ABY64_01425 [AKK94693.1]
  ABY64_16550 [AKK97501.1]
  ABY64_10005 [AKK96284.1]
GH18+CBM5+CBM5
  ABY64_06295 [AKK95596.1]
GH19
  ABY64_12335 [AKK96716.1]
GH19+CBM73
  ABY64_06305 [AKK95598.1]
GH20
  ABY64_01445 [AKK94696.1]
GH23
  ABY64_11490 [AKK96560.1]
  ABY64_00175 [AKK94462.1]
  ABY64_17030 (MltC) [AKK97592.1]
  ABY64_06300 [AKK95597.1]
  ABY64_02270 [AKK94848.1]
  ABY64_14960 [AKK97209.1]
GH23+CBM50+CBM50
  ABY64_03315 (MltD) [AKK95044.1]
GH24
  ABY64_17960 [AKK97760.1]
  ABY64_23595 [AKK98779.1]
  ABY64_20820 (fragment) [AKK98285.1]
GH31
  ABY64_05945 [AKK95529.1]
  ABY64_07550 [AKK95832.1]
  ABY64_19510 [AKK98043.1]
  ABY64_22425 [AKK98570.1]
GH32
  ABY64_10090 [AKK96301.1]
GH36
  ABY64_19370 [AKK98016.1]
  ABY64_18395 [AKK97841.1]
GH37
  ABY64_11475 (TreA) [AKK96557.1]
  ABY64_20805 (TreF) [AKK98282.1]
GH38
  ABY64_05410 [AKK95430.1]
  ABY64_01410 [AKK94692.1]
GH43
  ABY64_02790 [AKK94950.1]
GH43+CBM91
  ABY64_01515 [AKK94710.1]
GH63
  ABY64_14485 [AKK97117.1]
GH65
  ABY64_10640 [AKK96405.1]
GH73
  ABY64_07200 (FlgJ) [AKK95765.1]
  ABY64_21040 [AKK98321.1]
GH77
  ABY64_20220 (MalQ) [AKK98175.1]
GH88
  ABY64_17625 [AKK97695.1]
GH102
  ABY64_16275 (MltA) [AKK97450.1]
GH103
  ABY64_15805 [AKK97359.1]
GH105
  ABY64_11920 [AKK98946.1]
GH108
  ABY64_07680 [AKK95852.1]
GH127
  ABY64_21115 [AKK98336.1]
GH154
  ABY64_17635 [AKK97697.1]
GH186
  ABY64_07045 (MdoG) [AKK95736.1]
  ABY64_09545 (MdoD) [AKK96199.1]
GHnc
  ABY64_07285 [AKK95780.1]
GT1
  ABY64_05895 [AKK95520.1]
GT2
  ABY64_13080 [AKK96853.1]
  ABY64_13100 [AKK96857.1]
  ABY64_22650 [AKK98614.1]
  ABY64_10945 [AKK98936.1]
  ABY64_07050 [AKK95737.1]
  ABY64_20530 [AKK98233.1]
  ABY64_22580 [AKK98600.1]
  ABY64_13005 [AKK96838.1]
  ABY64_22605 [AKK98605.1]
  ABY64_22570 [AKK98598.1]
  ABY64_17245 [AKK97628.1]
  ABY64_20605 [AKK98247.1]
GT4
  ABY64_12990 [AKK96836.1]
  ABY64_22645 [AKK98613.1]
  ABY64_12985 [AKK96835.1]
  ABY64_22590 [AKK98602.1]
  ABY64_13025 [AKK96842.1]
  ABY64_22585 [AKK98601.1]
  ABY64_13055 [AKK96848.1]
GT5
  ABY64_20265 (GlgA) [AKK98183.1]
GT8
  ABY64_01970 [AKK94793.1]
GT9
  ABY64_22615 [AKK98607.1]
  ABY64_22595 [AKK98603.1]
  ABY64_12185 [AKK96691.1]
  ABY64_22620 [AKK98608.1]
GT17
  ABY64_09035 [AKK96105.1]
GT19
  ABY64_03165 (LpxB) [AKK95021.1]
GT20
  ABY64_12040 [AKK96665.1]
GT26
  ABY64_22770 [AKK98637.1]
GT28
  ABY64_02690 (MurG) [AKK94932.1]
GT30
  ABY64_22575 [AKK98599.1]
GT35
  ABY64_20225 [AKK98176.1]
  ABY64_20260 [AKK98182.1]
GT51
  ABY64_02990 (MrcB) [AKK94989.1]
  ABY64_18710 (MtgA) [AKK97897.1]
  ABY64_20125 (MrcA) [AKK98158.1]
  ABY64_14805 [AKK97179.1]
GT56
  ABY64_22760 [AKK98635.1]
GT83
  ABY64_20590 (ArnT) [AKK98244.1]
GT119
  ABY64_02685 [AKK94931.1]
  ABY64_05070 [AKK95375.1]
GT120
  ABY64_22765 [AKK98636.1]
GT121
  ABY64_01975 [AKK94794.1]
GTnc
  ABY64_13090 [AKK96855.1]
  ABY64_07700 [AKK95856.1]
PL22
  ABY64_16480 [AKK97487.1]
CE4+GH153
  ABY64_17240 (PgaB) [AKK97627.1]
CE8
  ABY64_05585 [AKK95460.1]
CE9
  ABY64_18370 [AKK97836.1]
  ABY64_05220 (NagA) [AKK95397.1]
CE11
  ABY64_02720 (LpxC) [AKK94938.1]
AA10+CBM73
  ABY64_01450 [AKK94697.1]
CBM34+GH13
  ABY64_03765 [AKK95126.1]
CBM48+GH13
  ABY64_10010 [AKK96285.1]
  ABY64_20275 [AKK98185.1]
  ABY64_10000 [AKK96283.1]
CBM50
  ABY64_17620 [AKK97694.1]
  ABY64_11830 [AKK96625.1]
  ABY64_16020 (NlpD) [AKK97401.1]
  ABY64_16630 [AKK97515.1]
CBMnc+GH13
  ABY64_20280 [AKK98186.1]

Name of this entry: Enterobacter cloacae CAV1668.